Organism: Acidianus brierleyi. Proteins placed by automatic annotation (unreviewed entries).

Member: deoxyhypusine synthase (EC 2.5.1.46). Genes: dys (DFR85_10905, A0A2U9IG64)
  [eIF5A protein]-L-lysine + spermidine = [eIF5A protein]-deoxyhypusine + propane-1,3-diamine [RHEA:33299]

Pathway: eIF5A hypusination (protein modification) in Acidianus brierleyi.
